Propanoate degradation in Streptomyces sioyaensis

Class: Organic acid metabolism. Proteins placed by automatic annotation (unreviewed entries).

Member: aconitate hydratase (EC 4.2.1.3). Genes: acnA (EST54_15015, A0A4Q1R1J3)
  citrate = D-threo-isocitrate [RHEA:10336]
Member: 3-isopropylmalate dehydratase (EC 4.2.1.33). Genes: leuC (EST54_22630, A0A4Q1QYK9)
  (2R,3S)-3-isopropylmalate = (2S)-2-isopropylmalate [RHEA:32287]
